Organism: Panagrellus redivivus. Proteins placed by automatic annotation (unreviewed entries).

Sub-pathway: CDP-diacylglycerol from sn-glycerol 3-phosphate
Step 3 of 3: phosphatidate cytidylyltransferase (EC 2.7.7.41). Genes: A0A7E4V7R2, A0A7E4ZX74
  a 1,2-diacyl-sn-glycero-3-phosphate + CTP + H(+) = a CDP-1,2-diacyl-sn-glycerol + diphosphate [RHEA:16229]

Pathway: CDP-diacylglycerol biosynthesis (phospholipid metabolism) in Panagrellus redivivus.
